beta-Alanine metabolism - Dietzia cinnamea
KEGG pathway dcd00410
Organism: Dietzia cinnamea (Prokaryotes > Bacteria > Actinomycetota > Dietzia)
Derived from the reference map by orthology, which does not show that the pathway is active here.
Only part of this genome's gene assignments is listed here.
Class: Metabolism > Metabolism of other amino acids

Reactions:
- Propanoyl-CoA <=> Propenoyl-CoA. Propanoyl-CoA + Oxygen <=> Propenoyl-CoA + Hydrogen peroxide (R12356, EC 1.3.3.6). Catalysed by acyl-CoA oxidase: VYL96_02425.
- beta-Alanine <=> 3-Oxopropanoate. beta-Alanine + 2-Oxoglutarate <=> 3-Oxopropanoate + L-Glutamate (R00908, EC 2.6.1.55). Catalysed by taurine---2-oxoglutarate transaminase: VYL96_02030.
- beta-Alanine => Pantothenate. ATP + (R)-Pantoate + beta-Alanine <=> AMP + Diphosphate + Pantothenate (R02473, EC 6.3.2.1). Catalysed by pantoate--beta-alanine ligase: panC (VYL96_02875).
- L-Aspartate => beta-Alanine. L-Aspartate <=> beta-Alanine + CO2 (R00489, EC 4.1.1.11). Catalysed by aspartate 1-decarboxylase: panD (VYL96_02880).
